Urea cycle in Desulfuromusa kysingii

Class: Nitrogen metabolism. Proteins placed by automatic annotation (unreviewed entries).

Sub-pathway: L-ornithine and urea from L-arginine
Step 1 of 1: arginase (EC 3.5.3.1). Genes: SAMN05660420_02493 (A0A1H4C8T3)
  L-arginine + H2O = urea + L-ornithine [RHEA:20569]
